# Thiamine metabolism - Serratia fonticola GS2
KEGG pathway sfg00730
Organism: Serratia fonticola GS2 (Prokaryotes > Bacteria > Enterobacteria > Serratia)
Derived from the reference map by orthology, which does not show that the pathway is active here.
Class: Metabolism > Metabolism of cofactors and vitamins

Thiamine biosynthesis, prokaryotes, AIR (+ DXP/tyrosine) => TMP/TPP (module M00127, complete in this genome)
(1) Sulfur-carrier protein => Adenylyl-[sulfur-carrier protein]. Sulfur-carrier protein + ATP <=> Adenylyl-[sulfur-carrier protein] + Diphosphate (R07459, EC 2.7.7.73). Catalysed by sulfur carrier protein ThiS adenylyltransferase: AV650_01055.
(2) Adenylyl-[sulfur-carrier protein] => Thiocarboxy-[sulfur-carrier protein]. [Enzyme]-S-sulfanylcysteine + Adenylyl-[sulfur-carrier protein] + Reduced acceptor <=> AMP + Thiocarboxy-[sulfur-carrier protein] + [Enzyme]-cysteine + Acceptor (R07461, EC 2.8.1.4). Catalysed by tRNA uracil 4-sulfurtransferase: AV650_09770.
(3) New starting compound: L-Tyrosine => Iminoglycine. L-Tyrosine + S-Adenosyl-L-methionine + Reduced acceptor <=> Iminoglycine + 4-Cresol + 5'-Deoxyadenosine + L-Methionine + Acceptor (R10246, EC 4.1.99.19). Catalysed by 2-iminoacetate synthase: thiH (AV650_01070).
(4) 1-Deoxy-D-xylulose 5-phosphate + Iminoglycine + Thiocarboxy-[sulfur-carrier protein] => 2-[(2R,5Z)-2-Carboxy-4-methylthiazol-5(2H)-ylidene]ethyl phosphate. 1-Deoxy-D-xylulose 5-phosphate + Iminoglycine + Thiocarboxy-[sulfur-carrier protein] <=> 2-[(2R,5Z)-2-Carboxy-4-methylthiazol-5(2H)-ylidene]ethyl phosphate + Sulfur-carrier protein + 2 H2O (R10247, EC 2.8.1.10). Catalysed by thiazole synthase: AV650_01065.
(5) 2-[(2R,5Z)-2-Carboxy-4-methylthiazol-5(2H)-ylidene]ethyl phosphate => 2-(2-Carboxy-4-methylthiazol-5-yl)ethyl phosphate. Reaction R09977. No gene is listed for this step.
(6) New starting compound: Aminoimidazole ribotide => 4-Amino-2-methyl-5-(phosphooxymethyl)pyrimidine. Aminoimidazole ribotide + S-Adenosyl-L-methionine <=> 4-Amino-2-methyl-5-(phosphooxymethyl)pyrimidine + 5'-Deoxyadenosine + L-Methionine + Formate + CO (R03472, EC 4.1.99.17). Catalysed by phosphomethylpyrimidine synthase: AV650_01045.
(7) 4-Amino-2-methyl-5-(phosphooxymethyl)pyrimidine => 4-Amino-5-hydroxymethyl-2-methylpyrimidine diphosphate. ATP + 4-Amino-2-methyl-5-(phosphooxymethyl)pyrimidine <=> ADP + 4-Amino-5-hydroxymethyl-2-methylpyrimidine diphosphate (R04509, EC 2.7.4.7). Catalysed by hydroxymethylpyrimidine/phosphomethylpyrimidine kinase: AV650_23280.
(8) 4-Amino-5-hydroxymethyl-2-methylpyrimidine diphosphate + 2-(2-Carboxy-4-methylthiazol-5-yl)ethyl phosphate => Thiamin monophosphate. 4-Amino-5-hydroxymethyl-2-methylpyrimidine diphosphate + 2-(2-Carboxy-4-methylthiazol-5-yl)ethyl phosphate <=> Thiamin monophosphate + Diphosphate + CO2 (R10712, EC 2.5.1.3). Catalysed by thiamine-phosphate pyrophosphorylase: AV650_01050.
(9) Thiamin monophosphate => Thiamin diphosphate. ATP + Thiamin monophosphate <=> ADP + Thiamin diphosphate (R00617, EC 2.7.4.16). Catalysed by thiamine-monophosphate kinase: AV650_09745.

Thiamine salvage pathway, HMP/HET => TMP (module M00899, complete in this genome)
(1) 5-(2-Hydroxyethyl)-4-methylthiazole => 4-Methyl-5-(2-phosphooxyethyl)thiazole. ATP + 5-(2-Hydroxyethyl)-4-methylthiazole <=> ADP + 4-Methyl-5-(2-phosphooxyethyl)thiazole (R04448, EC 2.7.1.50). Catalysed by hydroxyethylthiazole kinase: AV650_23285.
(2) New starting compound: 4-Amino-5-hydroxymethyl-2-methylpyrimidine => 4-Amino-2-methyl-5-(phosphooxymethyl)pyrimidine. ATP + 4-Amino-5-hydroxymethyl-2-methylpyrimidine <=> ADP + 4-Amino-2-methyl-5-(phosphooxymethyl)pyrimidine (R03471, EC 2.7.1.49). Catalysed by hydroxymethylpyrimidine/phosphomethylpyrimidine kinase: AV650_23280.
(3) 4-Amino-2-methyl-5-(phosphooxymethyl)pyrimidine => 4-Amino-5-hydroxymethyl-2-methylpyrimidine diphosphate. Reaction R04509 (AV650_23280), as in step 7 of module M00127.
(4) 4-Amino-5-hydroxymethyl-2-methylpyrimidine diphosphate + 4-Methyl-5-(2-phosphooxyethyl)thiazole => Thiamin monophosphate. 4-Amino-5-hydroxymethyl-2-methylpyrimidine diphosphate + 4-Methyl-5-(2-phosphooxyethyl)thiazole <=> Diphosphate + Thiamin monophosphate (R03223, EC 2.5.1.3). Catalysed by thiamine-phosphate pyrophosphorylase: AV650_01050.

Further reactions
Thiamin monophosphate => Thiamine. Thiamin monophosphate + H2O <=> Thiamine + Orthophosphate (R02135, EC 3.1.3.1, 3.1.3.100). Catalysed by alkaline phosphatase: AV650_12380; ribosome biogenesis GTPase / thiamine phosphate phosphatase: AV650_05565.
Thiamin diphosphate => Thiamin monophosphate. Thiamin diphosphate + H2O <=> Thiamin monophosphate + Orthophosphate (R00615, EC 3.6.1.-). Catalysed by ribosome biogenesis GTPase / thiamine phosphate phosphatase: AV650_05565.
Thiamin diphosphate => Thiamin triphosphate. Thiamin diphosphate + ADP <=> Thiamin triphosphate + AMP (R11319, EC 2.7.4.3). Catalysed by adenylate kinase: adk (AV650_10065).
Thiamine => Thiamin monophosphate. ATP + Thiamine <=> ADP + Thiamin monophosphate (R02134, EC 2.7.1.89). Catalysed by thiamine kinase: AV650_14725.
D-Glyceraldehyde 3-phosphate + Pyruvate => 1-Deoxy-D-xylulose 5-phosphate. Pyruvate + D-Glyceraldehyde 3-phosphate <=> 1-Deoxy-D-xylulose 5-phosphate + CO2 (R05636, EC 2.2.1.7). Catalysed by 1-deoxy-D-xylulose-5-phosphate synthase: AV650_09755.
[Enzyme]-cysteine + L-Cysteine => [Enzyme]-S-sulfanylcysteine. [Enzyme]-cysteine + L-Cysteine <=> [Enzyme]-S-sulfanylcysteine + L-Alanine (R07460, EC 2.8.1.7). Catalysed by cysteine desulfurase: AV650_23510.

Modules complete in this genome
Thiamine biosynthesis, prokaryotes, AIR (+ DXP/tyrosine) => TMP/TPP (M00127)
Thiamine salvage pathway, HMP/HET => TMP (M00899)
